Terpenoid backbone biosynthesis - Solenopsis invicta (red fire ant)
KEGG pathway soc00900
Organism: Solenopsis invicta (red fire ant) (Eukaryotes > Animals > Insects > Hymenoptera)
Derived from the reference map by orthology, which does not show that the pathway is active here.
Class: Metabolism > Metabolism of terpenoids and polyketides

Terpenoids, also known as isoprenoids, are a large class of natural products consisting of isoprene (C5) units. There are two biosynthetic pathways, the mevalonate pathway and the non-mevalonate pathway or the MEP/DOXP pathway, for the terpenoid building blocks: isopentenyl diphosphate (IPP) and dimethylallyl diphosphate (DMAPP). The action of prenyltransferases then generates higher-order building blocks: geranyl diphosphate (GPP), farsenyl diphosphate (FPP), and geranylgeranyl diphosphate (GGPP), which are the precursors of monoterpenoids (C10), sesquiterpenoids (C15), and diterpenoids (C20), respectively. Condensation of these building blocks gives rise to the precursors of sterols (C30) and carotenoids (C40). The MEP/DOXP pathway is absent in higher animals and fungi, but in green plants the MEP/DOXP and mevalonate pathways co-exist in separate cellular compartments. The MEP/DOXP pathway, operating in the plastids, is responsible for the formation of essential oil monoterpenes and linalyl acetate, some sesquiterpenes, diterpenes, and carotenoids and phytol. The mevalonate pathway, operating in the cytosol, gives rise to triterpenes, sterols, and most sesquiterpenes.

## C5 isoprenoid biosynthesis, mevalonate pathway (module M00095, complete in this genome)
1. Acetyl-CoA <=> Acetoacetyl-CoA. 2 Acetyl-CoA <=> CoA + Acetoacetyl-CoA (R00238, EC 2.3.1.9). Catalysed by acetyl-CoA C-acetyltransferase: Acat2 (105195226), Acat1 (105196921).
2. Acetoacetyl-CoA + Acetyl-CoA => (S)-3-Hydroxy-3-methylglutaryl-CoA. (S)-3-Hydroxy-3-methylglutaryl-CoA + CoA <=> Acetyl-CoA + H2O + Acetoacetyl-CoA (R01978, EC 2.3.3.10). Catalysed by hydroxymethylglutaryl-CoA synthase: Hmgs (105204795).
3. (S)-3-Hydroxy-3-methylglutaryl-CoA => (R)-Mevalonate. (R)-Mevalonate + CoA + 2 NADP+ <=> (S)-3-Hydroxy-3-methylglutaryl-CoA + 2 NADPH + 2 H+ (R02082, EC 1.1.1.34). Catalysed by hydroxymethylglutaryl-CoA reductase (NADPH): 105197351, Hmgcr (105202303), 105203277.
4. (R)-Mevalonate => (R)-5-Phosphomevalonate. ATP + (R)-Mevalonate <=> ADP + (R)-5-Phosphomevalonate (R02245, EC 2.7.1.36). Catalysed by mevalonate kinase: 105197378, 105208188.
5. (R)-5-Phosphomevalonate => (R)-5-Diphosphomevalonate. ATP + (R)-5-Phosphomevalonate <=> ADP + (R)-5-Diphosphomevalonate (R03245, EC 2.7.4.2). Catalysed by phosphomevalonate kinase: Pmvk (105203063).
6. (R)-5-Diphosphomevalonate => Isopentenyl diphosphate. ATP + (R)-5-Diphosphomevalonate <=> ADP + Orthophosphate + Isopentenyl diphosphate + CO2 (R01121, EC 4.1.1.33). Catalysed by diphosphomevalonate decarboxylase: Mvd (105198775).
7. Isopentenyl diphosphate <=> Dimethylallyl diphosphate (R01123, EC 5.3.3.2). Catalysed by isopentenyl-diphosphate Delta-isomerase: Idi (105205600).

## C10-C20 isoprenoid biosynthesis, non-plant eukaryotes (module M00367, complete in this genome)
1. Dimethylallyl diphosphate + Isopentenyl diphosphate => Geranyl diphosphate. Dimethylallyl diphosphate + Isopentenyl diphosphate <=> Diphosphate + Geranyl diphosphate (R01658, EC 2.5.1.1). Catalysed by farnesyl diphosphate synthase: 105194255, 105195465, 105196870, 105196872, 105197081, 105197641, 105199662, 105199671, 105199777, 105199841, 105201271, 105202514, 105202868, 105203471, 105203900, 105206756, 105207056, 105207424, 105207425, 105207474, 120356786, 120356837, 120356893, 120356958, 120356959, 120357989, 120357991, 120358898, 120359722; geranylgeranyl diphosphate synthase, type III: 105193146, qm (105194047), 105194134, 105195468, 105206376, 120359221, 120359227.
2. Geranyl diphosphate + Isopentenyl diphosphate => trans,trans-Farnesyl diphosphate. Geranyl diphosphate + Isopentenyl diphosphate <=> Diphosphate + trans,trans-Farnesyl diphosphate (R02003, EC 2.5.1.10). Catalysed by farnesyl diphosphate synthase: 105194255, 105195465, 105196870, 105196872, 105197081, 105197641, 105199662, 105199671, 105199777, 105199841, 105201271, 105202514, 105202868, 105203471, 105203900, 105206756, 105207056, 105207424, 105207425, 105207474, 120356786, 120356837, 120356893, 120356958, 120356959, 120357989, 120357991, 120358898, 120359722; geranylgeranyl diphosphate synthase, type III: 105193146, qm, 105194134, 105195468, 105206376, 120359221, 120359227.
3. trans,trans-Farnesyl diphosphate + Isopentenyl diphosphate => Geranylgeranyl diphosphate. trans,trans-Farnesyl diphosphate + Isopentenyl diphosphate <=> Diphosphate + Geranylgeranyl diphosphate (R02061, EC 2.5.1.29). Catalysed by geranylgeranyl diphosphate synthase, type III: 105193146, qm, 105194134, 105195468, 105206376, 120359221, 120359227.

## Further reactions
trans,trans-Farnesyl diphosphate => ditrans,polycis-Polyprenyl diphosphate. trans,trans-Farnesyl diphosphate + n Isopentenyl diphosphate <=> ditrans,polycis-Polyprenyl diphosphate + n Diphosphate (R05556, EC 2.5.1.87). Catalysed by ditrans,polycis-polyprenyl diphosphate synthase: 105197729, 105197730, 105200723, 105204342, 120358477; dehydrodolichyl diphosphate syntase complex subunit NUS1: 105194026, 105196431, 105203985.
(2E,6E)-Farnesol <=> 2-trans,6-trans-Farnesal. (2E,6E)-Farnesol + NADP+ <=> 2-trans,6-trans-Farnesal + NADPH + H+ (R03264, EC 1.1.1.216). Catalysed by NADP+-dependent farnesol dehydrogenase: 105198426, 105199354.
trans,trans-Farnesyl diphosphate => all-trans-Decaprenyl diphosphate. trans,trans-Farnesyl diphosphate + 7 Isopentenyl diphosphate <=> all-trans-Decaprenyl diphosphate + 7 Diphosphate (R09249, EC 2.5.1.91). Catalysed by decaprenyl-diphosphate synthase subunit 1: qless (105195417); decaprenyl-diphosphate synthase subunit 2: Pdss2 (105196500), 105203196.
trans,trans-Farnesyl diphosphate => S-Farnesyl protein. trans,trans-Farnesyl diphosphate + Protein-cysteine <=> S-Farnesyl protein + Diphosphate (R09844, EC 2.5.1.58). Catalysed by protein farnesyltransferase subunit beta: Fntb (105200351); protein farnesyltransferase/geranylgeranyltransferase type-1 subunit alpha: Fnta (105194675).
S-Farnesyl protein => Protein C-terminal S-farnesyl-L-cysteine. S-Farnesyl protein + H2O <=> Protein C-terminal S-farnesyl-L-cysteine + Peptide (R09845, EC 3.4.24.84). Catalysed by STE24 endopeptidase: 105207854; intramembrane prenyl-peptidase: Sras (105203231).
Protein C-terminal S-farnesyl-L-cysteine => Protein C-terminal S-farnesyl-L-cysteine methyl ester. S-Adenosyl-L-methionine + Protein C-terminal S-farnesyl-L-cysteine <=> S-Adenosyl-L-homocysteine + Protein C-terminal S-farnesyl-L-cysteine methyl ester (R04496, EC 2.1.1.100). Catalysed by protein-S-isoprenylcysteine O-methyltransferase: ste14 (105197150).
Farnesylcysteine => 2-trans,6-trans-Farnesal. Farnesylcysteine + Oxygen + H2O <=> 2-trans,6-trans-Farnesal + L-Cysteine + Hydrogen peroxide (R09562, EC 1.8.3.5, 1.8.3.6). Catalysed by prenylcysteine oxidase / farnesylcysteine lyase: 105193102, 105198266.

## Compounds on the reference map, across all species
Pyruvate; Acetyl-CoA; D-Glyceraldehyde 3-phosphate; Isopentenyl diphosphate; Dimethylallyl diphosphate; Acetoacetyl-CoA; Geranyl diphosphate; Geranylgeranyl diphosphate; (S)-3-Hydroxy-3-methylglutaryl-CoA; (R)-Mevalonate; trans,trans-Farnesyl diphosphate; (R)-5-Phosphomevalonate; (2E,6E)-Farnesol; (R)-5-Diphosphomevalonate; all-trans-Hexaprenyl diphosphate; cis-1,4-Polyisoprene; 2-trans,6-trans-Farnesal; all-trans-Nonaprenyl diphosphate; all-trans-Octaprenyl diphosphate; all-trans-Heptaprenyl diphosphate; all-trans-Pentaprenyl diphosphate; Protein C-terminal S-farnesyl-L-cysteine; di-trans,poly-cis-Undecaprenyl diphosphate; Protein C-terminal S-farnesyl-L-cysteine methyl ester; Phytyl diphosphate; ditrans,polycis-Polyprenyl diphosphate; Polyprenol; 2-C-Methyl-D-erythritol 4-phosphate; 4-(Cytidine 5'-diphospho)-2-C-methyl-D-erythritol; 2-Phospho-4-(cytidine 5'-diphospho)-2-C-methyl-D-erythritol; 1-Deoxy-D-xylulose 5-phosphate; 2-C-Methyl-D-erythritol 2,4-cyclodiphosphate; 1-Hydroxy-2-methyl-2-butenyl 4-diphosphate; Isoprene; 2-cis,6-trans-Farnesyl diphosphate; all-trans-Decaprenyl diphosphate; trans,octacis-Decaprenyl diphosphate; Farnesylcysteine; 2-cis,6-cis-Farnesyl diphosphate; tritrans,heptacis-Undecaprenyl diphosphate; trans,polycis-Polyprenyl diphosphate; S-Farnesyl protein; trans,trans-Farnesyl phosphate; Isopentenyl phosphate; (R)-Mevalonate 3-phosphate; (R)-Mevalonate 3,5-bisphosphate; trans-Anhydromevalonate 5-phosphate

## Modules complete in this genome
C10-C20 isoprenoid biosynthesis, non-plant eukaryotes (M00367)
C5 isoprenoid biosynthesis, mevalonate pathway (M00095)

## Related pathways
Glycolysis / Gluconeogenesis; Steroid biosynthesis; Ubiquinone and other terpenoid-quinone biosynthesis; Cysteine and methionine metabolism; N-Glycan biosynthesis
